Organism: Chenopodium quinoa
Source: MapMan bin assignment (PLAZA 5.0)

Genes assigned to this bin (2):
- AUR62010849
- LOC110722697 (ubiquitin carboxyl-terminal hydrolase 2-like)

MapMan bin: Protein homeostasis > ubiquitin-proteasome system > ubiquitin-fold protein deconjugation > RUB deconjugation > deneddylase activities > hydrolase (UCH1/2)
Identifier: 19.2.3.3.2.1
Parent bin: Protein homeostasis > ubiquitin-proteasome system > ubiquitin-fold protein deconjugation > RUB deconjugation > deneddylase activities
